# protein > co-chaperones;protein > folding > chaperones and co-chaperones > co-chaperones;stress > abiotic > heat

Organism: Chlamydomonas reinhardtii
Source: MapMan bin assignment (MapMan 3, JGI v5.5)

Genes assigned to this bin (4):
CHLRE_01g032500v5, CHLRE_07g320150v5, CHLRE_12g507650v5, CHLRE_17g701500v5

Parent bin: protein > co-chaperones;protein > folding > chaperones and co-chaperones > co-chaperones;stress > abiotic
